Arginine biosynthesis in Plantactinospora BB1

Genome GCF_003030385.1 (Actinomycetota); 12 of 12 orthologous groups present.

- ArgA, N-acetylglutamate synthase (COG1246; EC 2.3.1.1): C6W10_RS00870 (WP_107255904.1, 250 aa), C6W10_RS02585 (WP_234361582.1, 140 aa), C6W10_RS13735 (WP_107258410.1, 155 aa), C6W10_RS14720 (WP_107258571.1, 170 aa), C6W10_RS23780 (WP_234361942.1, 165 aa), C6W10_RS27250 (WP_107261710.1, 180 aa)
- ArgJ, Glutamate N-acetyltransferase (ornithine transacetylase) (COG1364; EC 2.3.1.1;EC 2.3.1.35): C6W10_RS31685 (WP_107262748.1, 396 aa)
- ArgB, N-acetylglutamate kinase (COG0548; EC 2.7.2.8): C6W10_RS31680 (WP_107262747.1, 301 aa)
- ArgC, N-acetyl-gamma-glutamylphosphate reductase (COG0002; EC 1.2.1.38): C6W10_RS31690 (WP_107262749.1, 335 aa)
- ArgD, Acetylornithine aminotransferase (COG0160; EC 2.6.1.11): C6W10_RS19730 (WP_234361342.1, 432 aa), C6W10_RS19920 (WP_107259462.1, 414 aa), C6W10_RS33145 (WP_107262985.1, 440 aa), C6W10_RS35950 (WP_304598406.1, 445 aa)
- ArgD, Acetylornithine aminotransferase (COG4992; EC 2.6.1.11;EC 2.6.1.17): C6W10_RS02420 (WP_234361862.1, 437 aa), C6W10_RS10945 (WP_304598419.1, 408 aa), C6W10_RS31675 (WP_107262746.1, 408 aa)
- ArgE, Acetylornithine deacetylase (COG0624; EC 3.5.1.16): C6W10_RS04190 (WP_107256685.1, 395 aa), C6W10_RS10360 (WP_107257887.1, 357 aa), C6W10_RS12420 (WP_234361724.1, 405 aa), C6W10_RS18620 (WP_107264072.1, 442 aa), C6W10_RS20255 (WP_107259577.1, 387 aa), C6W10_RS35350 (WP_107263327.1, 453 aa)
- CarA, Carbamoylphosphate synthase small subunit (COG0505; EC 6.3.5.5): C6W10_RS32065 (WP_107262809.1, 372 aa)
- CarB, Carbamoylphosphate synthase large subunit (COG0458; EC 6.3.5.5): C6W10_RS19880 (WP_107259449.1, 400 aa), C6W10_RS32060 (WP_107262808.1, 1107 aa)
- ArgF, Ornithine carbamoyltransferase (COG0078; EC 2.1.3.3): C6W10_RS00740 (WP_107255882.1, 372 aa), C6W10_RS05910 (WP_159104483.1, 1357 aa), C6W10_RS31670 (WP_107262745.1, 339 aa)
- ArgG, Argininosuccinate synthase (COG0137; EC 6.3.4.5): C6W10_RS31660 (WP_107262743.1, 403 aa)
- ArgH, Argininosuccinate lyase (COG0165; EC 4.3.2.1): C6W10_RS10580 (WP_107257916.1, 488 aa), C6W10_RS31655 (WP_107264437.1, 488 aa)
